# Cellular respiration > glycolysis > methylglyoxal degradation > lactoyl-glutathione lyase (GLX1)

Organism: Spirodela polyrhiza
Source: MapMan bin assignment (PLAZA 5.0)

Genes assigned to this bin (3):
- Spipo14G0017300
- Spipo1G0027000
- Spipo7G0023900

Identifier: 2.1.2.1
Parent bin: Cellular respiration > glycolysis > methylglyoxal degradation
